Pyruvate oxidation in Desulfomicrobium baculatum DSM 4028

Genome GCF_000023225.1 (Thermodesulfobacteriota); 5 of 10 orthologous groups present.

- PorA, Pyruvate:ferredoxin oxidoreductase or related 2-oxoacid:ferredoxin oxidoreductase, alpha subunit (COG0674; EC 1.2.7.1): DBAC_RS00440 (WP_012805303.1, 382 aa), DBAC_RS00945 (WP_012805400.1, 564 aa), DBAC_RS05320 (WP_015773255.1, 1215 aa), DBAC_RS13600 (WP_015774886.1, 353 aa)
  2 oxidized [2Fe-2S]-[ferredoxin] + pyruvate + CoA = 2 reduced [2Fe-2S]-[ferredoxin] + acetyl-CoA + CO2 + H(+)
- PorB, Pyruvate:ferredoxin oxidoreductase or related 2-oxoacid:ferredoxin oxidoreductase, beta subunit (COG1013; EC 1.2.7.1): DBAC_RS00445 (WP_012805304.1, 278 aa), DBAC_RS00950 (WP_012805401.1, 281 aa), DBAC_RS05320 (WP_015773255.1, 1215 aa), DBAC_RS13605 (WP_015774887.1, 253 aa)
  2 oxidized [2Fe-2S]-[ferredoxin] + pyruvate + CoA = 2 reduced [2Fe-2S]-[ferredoxin] + acetyl-CoA + CO2 + H(+)
- PorG, Pyruvate:ferredoxin oxidoreductase or related 2-oxoacid:ferredoxin oxidoreductase, gamma subunit (COG1014; EC 1.2.7.1): DBAC_RS00450 (WP_012805305.1, 203 aa), DBAC_RS00945 (WP_012805400.1, 564 aa), DBAC_RS05320 (WP_015773255.1, 1215 aa), DBAC_RS11605 (WP_015774484.1, 189 aa), DBAC_RS13610 (WP_015774888.1, 187 aa), DBAC_RS15425 (WP_015775245.1, 832 aa)
  2 oxidized [2Fe-2S]-[ferredoxin] + pyruvate + CoA = 2 reduced [2Fe-2S]-[ferredoxin] + acetyl-CoA + CO2 + H(+)
- PorD, Pyruvate:ferredoxin oxidoreductase or related 2-oxoacid:ferredoxin oxidoreductase, delta subunit (COG1144; EC 1.2.7.1): DBAC_RS11840 (WP_015774534.1, 306 aa)
  2 oxidized [2Fe-2S]-[ferredoxin] + pyruvate + CoA = 2 reduced [2Fe-2S]-[ferredoxin] + acetyl-CoA + CO2 + H(+)
- PflD, Pyruvate-formate lyase (COG1882; EC 2.3.1.54): DBAC_RS07965 (WP_015773771.1, 830 aa), DBAC_RS10725 (WP_015774320.1, 823 aa), DBAC_RS11845 (WP_015774535.1, 786 aa)
  formate + acetyl-CoA = pyruvate + CoA
Not found in this genome: AcoB (COG0022), AceF (COG0508), AcoA (COG1071), AceE (COG2609), PDC1 (COG3961)
